Pathway: Monobactam biosynthesis - Azospirillum lipoferum
KEGG pathway ali00261
Organism: Azospirillum lipoferum (Prokaryotes > Bacteria > Alphaproteobacteria > Azospirillum)
Derived from the reference map by orthology, which does not show that the pathway is active here.
Class: Metabolism > Biosynthesis of other secondary metabolites

[Reactions]
* L-Aspartate => 4-Phospho-L-aspartate. ATP + L-Aspartate <=> ADP + 4-Phospho-L-aspartate (R00480, EC 2.7.2.4). Catalysed by aspartate kinase: lysC (AZOLI_2863).
* Sulfate => Adenylyl sulfate. ATP + Sulfate <=> Diphosphate + Adenylyl sulfate (R00529, EC 2.7.7.4). Catalysed by bifunctional enzyme CysN/CysC: cysN-cysC (AZOLI_0769); sulfate adenylyltransferase subunit 2: cysD (AZOLI_0770), AZOLI_p60203.
* Pyruvate + L-Aspartate 4-semialdehyde => (2S,4S)-4-Hydroxy-2,3,4,5-tetrahydrodipicolinate. L-Aspartate 4-semialdehyde + Pyruvate <=> (2S,4S)-4-Hydroxy-2,3,4,5-tetrahydrodipicolinate + H2O (R10147, EC 4.3.3.7). Catalysed by 4-hydroxy-tetrahydrodipicolinate synthase: dapA (AZOLI_1103), AZOLI_p20178.
* (2S,4S)-4-Hydroxy-2,3,4,5-tetrahydrodipicolinate => 2,3,4,5-Tetrahydrodipicolinate. 2,3,4,5-Tetrahydrodipicolinate + NAD+ + H2O <=> (2S,4S)-4-Hydroxy-2,3,4,5-tetrahydrodipicolinate + NADH + H+ (R04198, EC 1.17.1.8). Catalysed by 4-hydroxy-tetrahydrodipicolinate reductase: dapB (AZOLI_p40643).
* (2S,4S)-4-Hydroxy-2,3,4,5-tetrahydrodipicolinate => 2,3,4,5-Tetrahydrodipicolinate. 2,3,4,5-Tetrahydrodipicolinate + NADP+ + H2O <=> (2S,4S)-4-Hydroxy-2,3,4,5-tetrahydrodipicolinate + NADPH + H+ (R04199, EC 1.17.1.8). Catalysed by 4-hydroxy-tetrahydrodipicolinate reductase: dapB.
* (S)-4-Hydroxymandelate => 4-Hydroxyphenylglyoxylate. (S)-4-Hydroxymandelate + Oxygen <=> 4-Hydroxyphenylglyoxylate + Hydrogen peroxide (R06633, EC 1.1.3.46). Catalysed by 4-hydroxymandelate oxidase: AZOLI_p20485.

[Other genes on the map]
* asd2 (AZOLI_1135): Aspartate-semialdehyde dehydrogenase [K00133; EC 1.2.1.11]
* asd1 (AZOLI_2484): Aspartate-semialdehyde dehydrogenase [K00133; EC 1.2.1.11]
